Glutathione metabolism in Klebsiella indica

Class: Sulfur metabolism. Proteins placed by automatic annotation (unreviewed entries).

Member: glutathione gamma-glutamate hydrolase (EC 3.4.19.13); gamma-glutamyltransferase (EC 2.3.2.2). Genes: FE839_03785 (A0A5R9LMY2)
  an S-substituted glutathione + H2O = an S-substituted L-cysteinylglycine + L-glutamate [RHEA:59468]
  glutathione + H2O = L-cysteinylglycine + L-glutamate [RHEA:28807]
  an N-terminal (5-L-glutamyl)-[peptide] + an alpha-amino acid = 5-L-glutamyl amino acid + an N-terminal L-alpha-aminoacyl-[peptide] [RHEA:23904]
